MapMan bin: Nucleotide metabolism > purines > GMP biosynthesis > AMP deaminase activities > N6-methylated-AMP deaminase (MAPDA/ADAL)
Species: Triticum aestivum
Database: MapMan bin assignment (PLAZA 5.0)
Identifier: 6.1.2.1.2
Parent bin: Nucleotide metabolism > purines > GMP biosynthesis > AMP deaminase activities

Genes assigned to this bin (6):
- LOC123043847 (N6-mAMP deaminase)
- LOC123051722 (N6-mAMP deaminase)
- LOC123048820 (N6-mAMP deaminase)
- LOC123187633 (N6-mAMP deaminase)
- LOC123187634 (N6-mAMP deaminase)
- LOC123051721 (N6-mAMP deaminase-like)
